Type III secretion system in Solibacillus silvestris StLB046

Genome GCF_000271325.1 (Bacilli); 5 of 37 orthologous groups present.

- MltE, Lytic murein transglycosylase or regulatory protein (may contain LysM/invasin domain), includes type III secretion system proteins IagB/IpgF/YsaH (COG0741): SSIL_RS08910 (WP_014823469.1, 508 aa), SSIL_RS20970 (WP_269764156.1, 255 aa)
- SctL, Flagellar biosynthesis/Type III secretion system stator protein FliH/YscL/OrgB/HrpE, SctL family (COG1317): SSIL_RS15520 (WP_014824490.1, 265 aa)
- SctN, Flagellar biosynthesis/Type III secretion system ATPase FliI/YscN/InvC/EscN, SctN family (COG1157): SSIL_RS15515 (WP_014824489.1, 441 aa)
- SctQ, Flagellar biosynthesis/Type III secretion system protein FliN/YscQ/SpaO/HrcQ, SctQ family (COG1886): SSIL_RS15465 (WP_014824481.1, 422 aa)
- YlqH, Type III secretion system substrate exporter, FlhB-like (COG2257): SSIL_RS15595 (WP_014824499.1, 97 aa)
Not found in this genome: FlgN (COG3418), LcrH (COG6021), LcrQ (COG6030), SctA (COG6009), SctB (COG6010), SctD (COG6011), SctE (COG5613), SctF (COG6012), SctG (COG3126), SctI (COG6013), SctJ (COG4669), SctK (COG6014), SctO (COG6015), SctP (COG6016), SctR (COG4790), SctS (COG4794), SctT (COG4791), SctU (COG4792), SctV (COG4789), SctW (COG6017), SycN (COG6023), TyeA (COG6024), YopE (COG6025), YopH (COG5599), YopM (COG4886), YopP (COG6026), YopR (COG6028), YopT (COG6029), YscB (COG6020), YscE (COG6019), YscG (COG6018), YscX (COG6022)
